Organism: Peribacillus butanolivorans PHB-7a, genome GCF_003410415.1 (Bacilli); 1 of 12 orthologous groups of one pathway present.

- TadD, Flp/Tad pilus assembly pilotin TadD, contains TPR repeats (COG5010): DTO10_RS03260 (WP_141521382.1, 515 aa)
Not found in this genome: CpaA (COG4960), CpaB (COG3745), CpaC (COG4964), CpaE (COG4963), CpaF (COG4962), Flp (COG3847), RcpB (COG6008), TadB (COG4965), TadC (COG2064), TadE (COG4961), TadF (COG6007)

Pathway or system: Flp/Tad pili.
